xylan biosynthesis

Organism: Carica papaya
Source: PapayaCyc enzyme list, placed on PMN pathways by enzyme name (computationally predicted pathway/genome database)

Reaction steps:
1. UDP-α-D-xylose + a (1→4)-β-D-xylan => UDP + a (1→4)-β-D-xylan (EC 2.4.2.24; RXN-9104)
   enzyme: alpha-xylosyltransferase, encoded by EVM.TU.SUPERCONTIG_286.11, EVM.TU.SUPERCONTIG_3.298, EVM.TU.SUPERCONTIG_3.299, EVM.TU.SUPERCONTIG_366.2, EVM.TU.SUPERCONTIG_426.3, EVM.TU.SUPERCONTIG_44.106, EVM.TU.SUPERCONTIG_55.103, EVM.TU.SUPERCONTIG_1145.1, evm.TU.contig_36555, evm.TU.contig_40521.2, evm.TU.contig_43728, EVM.TU.SUPERCONTIG_7.258, EVM.TU.SUPERCONTIG_151.45
2. UDP-α-D-glucuronate + a (1→4)-β-D-xylan => a glucuronoxylan + UDP (EC 2.4.1; RXN-9094)
   no enzyme is linked to this step in the database
3. UDP-β-L-arabinopyranose + a (1→4)-β-D-xylan => an arabinoxylan + UDP (EC 2.4.2; RXN-9093)
   no enzyme is linked to this step in the database
   follows step 1

Genes (13): EVM.TU.SUPERCONTIG_286.11, EVM.TU.SUPERCONTIG_3.298, EVM.TU.SUPERCONTIG_3.299, EVM.TU.SUPERCONTIG_366.2, EVM.TU.SUPERCONTIG_426.3, EVM.TU.SUPERCONTIG_44.106, EVM.TU.SUPERCONTIG_55.103, EVM.TU.SUPERCONTIG_1145.1, evm.TU.contig_36555, evm.TU.contig_40521.2, evm.TU.contig_43728, EVM.TU.SUPERCONTIG_7.258, EVM.TU.SUPERCONTIG_151.45

Identifier: PWY-5800
Pathway class: Secondary Cell Wall
Linked pathways: UDP-α-D-xylose -> UDP-α-D-xylose biosynthesis
Evidence in the reference record: experimental
References: PMID 17944810

Summary (from the reference record of this pathway):
Xylans are a major group of hemicellulose present in the plant cell wall especially in the secondary cell wall and considered to be the second most abundant biopolymer in the plant kingdom. They consist of an β-(1- 4) linked D-xylosyl back bone partially substituted on C2 or C3 position with α- linked L-arabinose or acetyl esters or 4-O-methyl D-glucuronate or D-glucuronate. The ratio and type of substitution vary from plant to plant and even between cell types with in the same plant. While the primary cell walls of dicot plants have α-D-glucuronate (GlcA) and/or 4-O-methyl-α-D-glucuronate (4-O-Me-GlcA) residues as at O-2 of one out of every 6 to 12 xylosyl residue, the xylans in primary walls of grasses have abundant α-L-arabinofuranosyl side chains attached through (1-3) and (1-2) linkages and have only a small amount of glucuronosyl side chains[PMID 11469588].
